L-proline biosynthesis in Paracoccus onubensis

Class: Amino-acid biosynthesis. Proteins placed by automatic annotation (unreviewed entries).

Sub-pathway: L-glutamate 5-semialdehyde from L-glutamate
Step 1 of 2: glutamate 5-kinase (EC 2.7.2.11). Genes: proB (D3P04_15450, A0A418SSE3)
  L-glutamate + ATP = L-glutamyl 5-phosphate + ADP [RHEA:14877]
Step 2 of 2: glutamate-5-semialdehyde dehydrogenase (EC 1.2.1.41). Genes: proA (D3P04_04535, A0A418T4N0)
  L-glutamate 5-semialdehyde + phosphate + NADP(+) = L-glutamyl 5-phosphate + NADPH + H(+) [RHEA:19541]

Sub-pathway: L-proline from L-glutamate 5-semialdehyde
Step 1 of 1: pyrroline-5-carboxylate reductase (EC 1.5.1.2). Genes: proC (D3P04_19045, A0A418SNK7)
  L-proline + NADP(+) = (S)-1-pyrroline-5-carboxylate + NADPH + 2 H(+) [RHEA:14109]
  L-proline + NAD(+) = (S)-1-pyrroline-5-carboxylate + NADH + 2 H(+) [RHEA:14105]
